L-lysine biosynthesis via DAP pathway in Thermococcus profundus

Class: Amino-acid biosynthesis. Proteins placed by automatic annotation (unreviewed entries).

Sub-pathway: (S)-tetrahydrodipicolinate from L-aspartate
Step 3 of 4: 4-hydroxy-tetrahydrodipicolinate synthase (EC 4.3.3.7). Genes: A3L09_05165 (A0A2Z2MAU4)
  L-aspartate 4-semialdehyde + pyruvate = (2S,4S)-4-hydroxy-2,3,4,5-tetrahydrodipicolinate + H2O + H(+) [RHEA:34171]
